Organism: Desulfovibrio ferrophilus. Proteins placed by automatic annotation (unreviewed entries).

Sub-pathway: pyridoxine 5'-phosphate from D-erythrose 4-phosphate
Step 5 of 5: pyridoxine 5'-phosphate synthase (EC 2.6.99.2). Genes: pdxJ (DFE_0886, A0A2Z6AWI7)
  3-amino-2-oxopropyl phosphate + 1-deoxy-D-xylulose 5-phosphate = pyridoxine 5'-phosphate + phosphate + 2 H2O + H(+) [RHEA:15265]

Pathway: pyridoxine 5'-phosphate biosynthesis (cofactor biosynthesis) in Desulfovibrio ferrophilus.
